One subsystem of Corynebacterium-Pseudopelargi (paromita98/RECONSTRUCTION-OF-GENOME-SCALE-METABOLIC-MODEL), a genome-scale metabolic model of Corynebacterium pseudopelargi: 3 reactions.

- Dihydroneopterin => Glycolaldehyde + 6-hydroxymethyl dihydropterin in the cytosol. 2-amino-4-hydroxy-6-(D-erythro-1,2,3-trihydroxypropyl)-7,8-dihydropteridine glycolaldehyde-lyase (EC 4.1.2.25), no gene assigned. MetaNetX MNXR97415.
- ATP + 6-hydroxymethyl dihydropterin => H+ + AMP + 2-Amino-4-hydroxy-6-hydroxymethyl-7-8-dihydropteridinediphosphate in the cytosol. ATP:2-amino-4-hydroxy-6-hydroxymethyl-7,8-dihydropteridine 6'-pyrophosphotransferase (EC 2.7.6.3), no gene assigned. KEGG R03503; MetaNetX MNXR100694.
- ATP + 2-amino-6-[1-hydroxyethyl]-7-methyl-7,8-dihydropterin => 2 H+ + AMP + [1-(2-amino-7-methyl-4-oxo-7,8-dihydro-3H-pteridin-6-yl)]ethyl diphosphate in the cytosol. 2-amino-4-hydroxy-6-hydroxymethyldihydropteridine diphosphokinase (EC 2.7.6.3), no gene assigned.

Subsystem: tetrahydromethanopterin biosynthesis